676752136 targets (part 2 of 4)
Sisymbrium irio, PlantRegMap

Method: promoter scan with the factor's binding motif, no further support

Genes with the motif in their promoter, continued:
676759902, 676771834, 676714114, 676728742, 676789884, 676724028, 676761346, 676765744, 676745114, 676713704, 676727064, 676771578, 676777956, 676759662, 676748556, 676751556, 676706470, 676794534, 676790654, 676752686, 676748782, 676716916, 676775980, 676779784, 676720218,
676794452, 676708358, 676742784, 676767534, 676748428, 676718242, 676788028, 676787978, 676779348, 676701944, 676761176, 676759196, 676743344, 676757144, 676749620, 676753746, 676701534, 676772726, 676739962, 676791942, 676790006, 676786740, 676779680, 676725020, 676788774,
676791438, 676726548, 676794358, 676714470, 676783346, 676763544, 676772760, 676730648, 676748536, 676784728, 676702352, 676746732, 676720364, 676710568, 676751314, 676767560, 676763348, 676786616, 676776832, 676747954, 676767856, 676711190, 676771838, 676777796, 676729146,
676727082, 676774240, 676784100, 676779190, 676757878, 676712386, 676775374, 676763722, 676732724, 676741940, 676789750, 676765954, 676780816, 676701888, 676777960, 676743212, 676739066, 676726376, 676726610, 676729804, 676768588, 676783676, 676777788, 676751304, 676715568,
676738284, 676790966, 676717942, 676787476, 676723618, 676788432, 676738884, 676760252, 676716342, 676737884, 676773066, 676762216, 676724212, 676753438, 676721012, 676768038, 676701726, 676769774, 676741758, 676774782, 676776766, 676741400, 676782858, 676765132, 676760746,
676767834, 676712772, 676711936, 676724568, 676750618, 676768848, 676741806, 676704544, 676753030, 676731612, 676724750, 676767918, 676748648, 676758100, 676755426, 676732280, 676779238, 676742306, 676720288, 676714324, 676791580, 676742412, 676744434, 676765848, 676794770,
676752688, 676709378, 676790644, 676719106, 676743404, 676731130, 676778008, 676707508, 676752972, 676716912, 676762060, 676757778, 676732926, 676759766, 676750626, 676715730, 676754430, 676728708, 676698952, 676740800, 676715572, 676700282, 676782172, 676743044, 676726726,
676709796, 676771772, 676772190, 676756228, 676760338, 676792994, 676737512, 676785304, 676710824, 676756506, 676726314, 676759370, 676734768, 676729758, 676724346, 676753044, 676752662, 676786554, 676764878, 676771072, 676736622, 676735538, 676751562, 676746318, 676726178,
676776094, 676757386, 676792138, 676743822, 676776680, 676765818, 676728632, 676710690, 676746522, 676726886, 676746608, 676770106, 676721580, 676756584, 676783242, 676704416, 676763430, 676732150, 676753260, 676780422, 676781558, 676718888, 676740108, 676700980, 676781226,
676754360, 676732556, 676747062, 676740806, 676763304, 676792568, 676762802, 676722542, 676714990, 676774076, 676751606, 676735764, 676793886, 676712138, 676735576, 676716658, 676769026, 676747632, 676764984, 676769542, 676719664, 676700108, 676766104, 676742342, 676743792,
676726752, 676752704, 676767598, 676782414, 676790132, 676726868, 676723700, 676735536, 676783994, 676752944, 676779914, 676744570, 676771412, 676752246, 676745820, 676709900, 676714024, 676739634, 676776562, 676734996, 676743908, 676724738, 676734302, 676765018, 676729576,
676718606, 676755556, 676736284, 676702394, 676759082, 676787950, 676715182, 676754900, 676779326, 676759612, 676794816, 676751548, 676734784, 676716092, 676715228, 676784174, 676720714, 676740890, 676746248, 676756400, 676741170, 676731268, 676710524, 676756012, 676762488,
676761650, 676728762, 676767896, 676743556, 676741102, 676765998, 676758310, 676720422, 676699126, 676717842, 676759646, 676775994, 676752588, 676717228, 676732548, 676703960, 676733354, 676751708, 676701144, 676746812, 676714574, 676726122, 676720446, 676790348, 676723184,
676752316, 676789224, 676711800, 676729298, 676723650, 676707762, 676794466, 676772778, 676711348, 676721584, 676743596, 676756096, 676771992, 676773876, 676755580, 676727218, 676728490, 676765008, 676727914, 676751854, 676794628, 676755826, 676765626, 676717350, 676784294,
676782462, 676770478, 676722928, 676766660, 676720262, 676749832, 676782472, 676731860, 676739630, 676776602, 676759602, 676778628, 676767242, 676767016, 676718254, 676716296, 676794376, 676744092, 676779374, 676782638, 676725476, 676737912, 676781142, 676737128, 676720522,
676712010, 676789790, 676747934, 676722342, 676765004, 676745146, 676742764, 676766726, 676733508, 676772336, 676774072, 676774068, 676706778, 676757276, 676777668, 676718178, 676770846, 676759202, 676729452, 676717524, 676788840, 676762472, 676787938, 676780946, 676727758,
676732540, 676724008, 676708806, 676788438, 676752114, 676746400, 676780504, 676724340, 676716218, 676721148, 676758840, 676721272, 676707790, 676704540, 676771508, 676754684, 676778436, 676760566, 676786236, 676748242, 676776066, 676705660, 676743890, 676746876, 676749918,
676744976, 676704042, 676724664, 676716602, 676711196, 676698746, 676767696, 676706922, 676732998, 676727992, 676787906, 676751512, 676729244, 676737552, 676786654, 676794576, 676714308, 676724754, 676781644, 676724498, 676754604, 676732638, 676727746, 676741146, 676713728,
676792816, 676725092, 676762344, 676771042, 676792986, 676730446, 676729600, 676785294, 676713700, 676750188, 676706140, 676725500, 676773960, 676748610, 676761370, 676737504, 676763688, 676718614, 676712226, 676761054, 676787994, 676720230, 676771070, 676790422, 676711088,
676745884, 676792622, 676784048, 676702844, 676753726, 676713944, 676709424, 676741754, 676737754, 676780432, 676762958, 676751906, 676740996, 676698654, 676707552, 676715378, 676715288, 676748478, 676761314, 676736156, 676748968, 676733662, 676730156, 676707244, 676789904,
676747498, 676741126, 676740354, 676769720, 676746820, 676760626, 676705626, 676775354, 676741136, 676790260, 676752844, 676792420, 676789084, 676751264, 676743168, 676733348, 676751566, 676764754, 676786132, 676763394, 676717570, 676761938, 676746690, 676743236, 676722026,
676759146, 676760842, 676713210, 676713218, 676759352, 676756528, 676771432, 676726118, 676778392, 676728318, 676760704, 676782964, 676750190, 676720526, 676703942, 676739556, 676699640, 676767992, 676753134, 676737310, 676726480, 676793854, 676759076, 676786556, 676749428,
676752042, 676762404, 676751932, 676713556, 676705584, 676765704, 676782680, 676776154, 676793770, 676789540, 676707074, 676721116, 676755782, 676704860, 676767666, 676720740, 676717008, 676766040, 676779104, 676743290, 676740032, 676729348, 676761180, 676787238, 676707952,
676717610, 676712746, 676786380, 676765728, 676738796, 676704510, 676774020, 676790640, 676779688, 676748004, 676713078, 676782144, 676761042, 676786112, 676771914, 676775986, 676713098, 676707594, 676754180, 676731226, 676738366, 676737686, 676769448, 676767120, 676734092,
676723686, 676772344, 676710872, 676717796, 676794710, 676737414, 676758328, 676756272, 676712792, 676765104, 676760412, 676793178, 676750130, 676772868, 676725912, 676732100, 676706674, 676724320, 676723516, 676730022, 676751530, 676764424, 676761832, 676785862, 676762666,
676771780, 676733262, 676745972, 676722668, 676731592, 676768206, 676721136, 676734086, 676736990, 676787550, 676719760, 676768250, 676744628, 676762500, 676724834, 676758538, 676746826, 676794062, 676791654, 676794314, 676746096, 676767674, 676701594, 676743354, 676749122,
676712612, 676752160, 676698056, 676752412, 676712204, 676758308, 676721306, 676774034, 676794656, 676750302, 676778760, 676711990, 676709820, 676762892, 676774560, 676710792, 676751492, 676759710, 676789068, 676777546, 676773522, 676726510, 676793726, 676793654, 676747316,
676750564, 676742514, 676741004, 676735368, 676770456, 676756386, 676758694, 676757192, 676746470, 676726218, 676746548, 676737652, 676721700, 676718188, 676777474, 676785466, 676788534, 676754126, 676759344, 676746756, 676764130, 676701460, 676793056, 676705304, 676775076,
676791842, 676766442, 676728280, 676731156, 676773738, 676716452, 676753288, 676777962, 676709532, 676788052, 676717622, 676706164, 676771172, 676749848, 676750236, 676751014, 676734806, 676785718, 676766620, 676774316, 676710648, 676709902, 676721302, 676731432, 676767622,
676771516, 676724104, 676747610, 676755750, 676740184, 676743638, 676783436, 676716938, 676711260, 676725886, 676730946, 676784056, 676721166, 676726976, 676774566, 676727850, 676744166, 676766070, 676791674, 676762564, 676739890, 676721566, 676746764, 676793490, 676719910,
676709952, 676786536, 676696594, 676793552, 676720036, 676718682, 676746062, 676738764, 676776178, 676740118, 676771576, 676729720, 676732738, 676780210, 676756846, 676734364, 676728776, 676783352, 676794212, 676697642, 676712446, 676725744, 676770728, 676732720, 676743608,
676745956, 676747028, 676772280, 676726576, 676745450, 676794870, 676695616, 676716742, 676724252, 676722136, 676733820, 676773608, 676770908, 676758132, 676711972, 676778306, 676766148, 676770882, 676722396, 676767434, 676734692, 676728432, 676705992, 676729938, 676748564,
676714896, 676753796, 676763748, 676755420, 676785114, 676772164, 676793782, 676757812, 676715026, 676793824, 676715556, 676699454, 676783670, 676735632, 676701062, 676752078, 676773906, 676706692, 676748332, 676727682, 676727998, 676784134, 676761112, 676732564, 676710960,
676771562, 676706666, 676762290, 676789508, 676730432, 676709714, 676712734, 676761456, 676717784, 676715542, 676741054, 676785548, 676732780, 676717496, 676727266, 676724698, 676794754, 676783344, 676706748, 676731042, 676747070, 676743134, 676722044, 676712062, 676707984,
676710790, 676713060, 676714452, 676794198, 676753284, 676753658, 676787366, 676772162, 676735072, 676747306, 676738908, 676703248, 676704258, 676772226, 676715652, 676759708, 676746328, 676753580, 676776614, 676723434, 676730062, 676697754, 676747562, 676777510, 676702188,
676721498, 676732034, 676728404, 676793414, 676727222, 676787952, 676749564, 676765068, 676706346, 676727656, 676700226, 676715650, 676790836, 676753852, 676716222, 676755588, 676748948, 676709872, 676787988, 676793728, 676787830, 676789836, 676760026, 676775222, 676733486,
676757522, 676730418, 676747298, 676761128, 676780888, 676789072, 676719504, 676764842, 676734644, 676783068, 676742886, 676792474, 676748420, 676754442, 676745224, 676732708, 676745446, 676710844, 676699548, 676724658, 676714094, 676699488, 676788162, 676768356, 676724590,
676776186, 676786724, 676764562, 676728586, 676757524, 676737954, 676710884, 676740124, 676703074, 676739250, 676728074, 676709392, 676724018, 676780122, 676754544, 676770876, 676786446, 676781322, 676766318, 676772854, 676784706, 676785396, 676794720, 676720376, 676735904,
676721848, 676758354, 676729094, 676733902, 676786662, 676741978, 676767698, 676740122, 676741142, 676746568, 676739892, 676765372, 676722256, 676770304, 676784568, 676737334, 676723628, 676781968, 676742736, 676709802, 676751088, 676786080, 676729470, 676745504, 676726056,
676721020, 676769118, 676777700, 676755916, 676718874, 676760856, 676731282, 676724224, 676732028, 676714580, 676713496, 676774810, 676753274, 676782976, 676727172, 676780150, 676729286, 676732326, 676738700, 676760126, 676731764, 676743188, 676721404, 676722178, 676771532,
676793742, 676755464, 676780500, 676739316, 676783822, 676785582, 676748534, 676777376, 676749530, 676750106, 676730666, 676721814, 676779250, 676766266, 676721960, 676756492, 676790480, 676785456, 676703704, 676791094, 676710572, 676759722, 676788542, 676740924, 676735566,
676727212, 676724548, 676741648, 676787880, 676713770, 676756822, 676708574, 676770060, 676786176, 676718920, 676721930, 676760304, 676751504, 676714386, 676788978, 676705844, 676786348, 676762620, 676748140, 676734090, 676754518, 676789104, 676726050, 676714436, 676714120,
676766698, 676764220, 676735490, 676764602, 676730496, 676742838, 676759812, 676709904, 676705680, 676745694, 676793012, 676759568, 676780636, 676764948, 676760322, 676743752, 676759050, 676723494, 676793466, 676763366, 676770218, 676718318, 676704528, 676700146, 676730696,
676734736, 676757332, 676784038, 676740288, 676751938, 676720100, 676747526, 676733624, 676724220, 676726282, 676766940, 676749218, 676763724, 676754566, 676768216, 676723072, 676715286, 676730334, 676748448, 676739788, 676733230, 676754118, 676711672, 676715028, 676767170,
676721748, 676708836, 676696448, 676715390, 676718730, 676792860, 676780298, 676787438, 676761484, 676704546, 676744896, 676750170, 676776814, 676781756, 676700188, 676762584, 676752632, 676773464, 676742472, 676764808, 676759970, 676743470, 676774914, 676755290, 676739584,
676723492, 676764720, 676785538, 676727478, 676759554, 676760458, 676761022, 676746612, 676714358, 676723388, 676733234, 676740344, 676752876, 676778094, 676773934, 676788962, 676715724, 676729934, 676713308, 676727878, 676748988, 676762104, 676786434, 676723376, 676792620,
676771522, 676734484, 676716220, 676714582, 676727754, 676793316, 676718742, 676732700, 676720776, 676783448, 676713504, 676730354, 676705838, 676713376, 676702984, 676702610, 676710480, 676738376, 676781984, 676706288, 676763108, 676772214, 676731968, 676787136, 676708976,
676765852, 676740738, 676788826, 676716756, 676706986, 676727650, 676755000, 676746596, 676761538, 676776280, 676773528, 676761230, 676741700, 676774352, 676764752, 676738028, 676731188, 676742912, 676749288, 676794142, 676788034, 676780818, 676726682, 676773068, 676709490,
676712646, 676745996, 676730786, 676740266, 676759192, 676717608, 676789466, 676720636, 676720948, 676751254, 676739176, 676787258, 676731090, 676758334, 676748464, 676761392, 676744672, 676734910, 676750622, 676715234, 676780746, 676790928, 676784214, 676746432, 676794094,
676794514, 676771734, 676748390, 676722930, 676741038, 676791826, 676720068, 676786026, 676721862, 676767228, 676742508, 676732894, 676777660, 676735518, 676707430, 676777908, 676785434, 676712962, 676732302, 676739558, 676752872, 676733476, 676716610, 676711070, 676704180,
676715716, 676749508, 676703298, 676756684, 676751048, 676739344, 676751776, 676768106, 676703618, 676781350, 676774830, 676735118, 676759870, 676791930, 676700652, 676724520, 676755562, 676755728, 676743472, 676724598, 676717310, 676778736, 676711766, 676766914, 676700142,
676791388, 676792010, 676746502, 676755994, 676772574, 676772156, 676777798, 676711448, 676763286, 676772914, 676717638, 676712696, 676783388, 676723658, 676761550, 676708340, 676740606, 676715978, 676751312, 676725996, 676785540, 676711292, 676708876, 676778804, 676740048,
676720474, 676717698, 676780726, 676706014, 676756230, 676752386, 676780856, 676711154, 676771536, 676714888, 676727096, 676706160, 676738132, 676766784, 676769296, 676766516, 676719962, 676723788, 676769234, 676741528, 676738852, 676763982, 676760568, 676740984, 676724336,
676747516, 676759852, 676753968, 676779570, 676767156, 676730474, 676758502, 676744158, 676782390, 676722808, 676778572, 676785088, 676716166, 676772818, 676786870, 676762364, 676790730, 676774936, 676746134, 676729636, 676784142, 676714664, 676734728, 676791436, 676726068,
676781782, 676782650, 676735844, 676772762, 676756750, 676722164, 676751922, 676784576, 676794724, 676791776, 676726160, 676725560, 676730468, 676750274, 676766410, 676725050, 676735500, 676715376, 676751672, 676790214, 676781394, 676744498, 676794396, 676794664, 676738242,
676751238, 676766732, 676755280, 676791330, 676710046, 676761330, 676753096, 676774140, 676752516, 676736796, 676793282, 676725630, 676787730, 676712352, 676711710, 676769372, 676738214, 676775110, 676792036, 676774904, 676775664, 676790264, 676757348, 676746124, 676717044,
676718310, 676720938, 676788310, 676729530, 676699600, 676765866, 676754910, 676758514, 676720860, 676736722, 676714960, 676751186, 676709840, 676779764, 676750114, 676777058, 676772368, 676781168, 676725504, 676743476, 676733884, 676785902, 676787376, 676783706, 676765118,
676700932, 676720524, 676757788, 676794422, 676738218, 676709890, 676736724, 676744980, 676733606, 676761902, 676704482, 676719940, 676737232, 676761816, 676742004, 676727240, 676758512, 676716900, 676751306, 676707854, 676756706, 676710388, 676726478, 676794474, 676737874,
676728784, 676777552, 676715268, 676718644, 676741784, 676732598, 676741018, 676760426, 676717876, 676746422, 676782580, 676755374, 676788550, 676748462, 676705862, 676785728, 676720928, 676746454, 676740100, 676721420, 676786276, 676760204, 676780016, 676732464, 676791154,
676724828, 676726204, 676773134, 676793228, 676779732, 676784372, 676740688, 676731716, 676698090, 676708290, 676715492, 676713966, 676759552, 676748380, 676728754, 676734552, 676759604, 676749326, 676768406, 676755836, 676708174, 676774562, 676792240, 676751610, 676730724,
676744564, 676722486, 676780808, 676777312, 676770438, 676738236, 676714382, 676720572, 676779186, 676787090, 676737366, 676789222, 676750524, 676725730, 676731076, 676711148, 676704598, 676746510, 676749566, 676766172, 676726622, 676714368, 676767972, 676736502, 676753300,
676773626, 676779546, 676739856, 676764742, 676764048, 676717336, 676735520, 676754416, 676715858, 676778916, 676729356, 676712764, 676739688, 676723798, 676784604, 676789098, 676787596, 676719464, 676783318, 676755072, 676722210, 676772220, 676773632, 676750010, 676734330,
676724332, 676733762, 676733852, 676786058, 676742288, 676762934, 676762368, 676723002, 676784612, 676757680, 676716774, 676737830, 676770758, 676727584, 676791676, 676730962, 676781724, 676766460, 676771444, 676790472, 676715610, 676774350, 676767044, 676736246, 676767362,
676757450, 676794806, 676777934, 676784458, 676725014, 676743990, 676787228, 676780428, 676753536, 676712748, 676738208, 676767912, 676725808, 676714192, 676752092, 676756884, 676753492, 676790582, 676768502, 676776894, 676747968, 676786212, 676747242, 676760964, 676754724,
676723472, 676782294, 676735558, 676729274, 676755014, 676749536, 676787008, 676790190, 676768490, 676773908, 676742038, 676754056, 676747914, 676759070, 676766706, 676720838, 676714594, 676755576, 676766186, 676721070, 676771828, 676762130, 676766806, 676772074, 676742910,
676723238, 676776718, 676711044, 676730626, 676738816, 676720270, 676762082, 676771292, 676769796, 676735828, 676782162, 676794610, 676759774, 676759670, 676787384, 676761276, 676710646, 676737800, 676731598, 676776130, 676745936, 676720676, 676746094, 676708248, 676710662,
676744850, 676780186, 676703890, 676736374, 676786192, 676794972, 676776594, 676706304, 676771204, 676788948, 676707138, 676750628, 676707412, 676736872, 676770398, 676736070, 676727528, 676757398, 676703410, 676762174, 676769410, 676719924, 676699272, 676772872, 676732800,
676790594, 676784090, 676732022, 676794590, 676719468, 676771324, 676773486, 676771454, 676702634, 676777134, 676786852, 676738374, 676703246, 676773424, 676711398, 676768698, 676709496, 676739862, 676710608, 676744182, 676790696, 676735318, 676784462, 676763638, 676788328,
676748548, 676775314, 676746426, 676723158, 676728262, 676785132, 676727416, 676768000, 676782486, 676771926, 676721182, 676722148, 676721346, 676766026, 676790002, 676767604, 676725400, 676733308, 676773016, 676735392, 676742958, 676750998, 676740284, 676719550, 676743468,
676721092, 676781150, 676734680, 676777444, 676713452, 676784292, 676784416, 676749614, 676711430, 676779762, 676740418, 676719528, 676791092, 676735416, 676705204, 676784814, 676759868, 676737788, 676777392, 676766852, 676749846, 676767938, 676743984, 676781166, 676787462,
676709526, 676737330, 676754356, 676728736, 676792034, 676730384, 676740312, 676726620, 676729022, 676785266, 676698422, 676751134, 676735304, 676763438, 676716422, 676787478, 676792322, 676728758, 676789864, 676765486, 676711498, 676724174, 676729650, 676775114, 676722254,
676742950, 676704780, 676727046, 676775708, 676779318, 676774576, 676794964, 676791618, 676757530, 676726974, 676723714, 676772382, 676784940, 676775290, 676792614, 676715456, 676782254, 676740144, 676720796, 676737752, 676778932, 676753458, 676760734, 676740518, 676774228,
676773536, 676739650, 676729988, 676773080, 676755772, 676782168, 676754076, 676780832, 676766382, 676728582, 676707526, 676711282, 676714364, 676783746, 676789918, 676739034, 676748754, 676708532, 676758316, 676773286, 676786812, 676753896, 676754364, 676773346, 676772520,
676729754, 676773854, 676793672, 676762950, 676778856, 676751862, 676767472, 676771886, 676741162, 676702312, 676707640, 676736140, 676719492, 676719088, 676773980, 676696974, 676710080, 676740142, 676745656, 676741362, 676758170, 676756212, 676789220, 676703602, 676727620,
676737344, 676708916, 676764050, 676751114, 676751716, 676747724, 676703986, 676762524, 676782834, 676759968, 676762610, 676728058, 676790614, 676722934, 676748160, 676704870, 676745384, 676725260, 676725894, 676756678, 676745626, 676777566, 676752626, 676750764, 676704790,
676722368, 676759472, 676788622, 676784514, 676766076, 676782606, 676703834, 676713114, 676697480, 676713634, 676758158, 676708370, 676761648, 676787670, 676751594, 676746646, 676714084, 676718200, 676760014, 676730784, 676701198, 676707082, 676721218, 676742466, 676776226,
676708054, 676785248, 676729880, 676771288, 676744550, 676736596, 676726968, 676773360, 676703928, 676708450, 676786102, 676740300, 676732366, 676750468, 676757058, 676790674, 676789238, 676733198, 676717236, 676780688, 676769654, 676741156, 676716378, 676720562, 676758388,
676758374, 676704334, 676764606, 676724486, 676733390, 676754848, 676727924, 676712158, 676756186, 676715102, 676717966, 676784608, 676722588, 676722224, 676701734, 676715996, 676785668, 676755912, 676742476, 676755306, 676788478, 676747674, 676707506, 676785270, 676764392,
676710786, 676781568, 676729364, 676790380, 676751220, 676788188, 676727284, 676703952, 676697098, 676751484, 676792864, 676712316, 676701596, 676723862, 676728748, 676764110, 676721880, 676723366, 676752424, 676736050, 676717344, 676703818, 676704430, 676786558, 676770422,
676725956, 676721792, 676787446, 676773848, 676762608, 676765316, 676714626, 676726680, 676756028, 676761770, 676735628, 676709396, 676793736, 676740532, 676759658, 676743328, 676761468, 676722572, 676735682, 676770442, 676738840, 676745870, 676745578, 676757184, 676737240,
676716000, 676727548, 676735868, 676780402, 676714458, 676740682, 676705040, 676791196, 676733148, 676776872, 676760874, 676715558, 676725666, 676784182, 676781946, 676702198, 676749168, 676784768, 676743026, 676733950, 676784256, 676748056, 676741254, 676784634, 676759784,
676747690, 676723408, 676735616, 676791866, 676764336, 676789276, 676790706, 676787602, 676729334, 676773888, 676736654, 676779756, 676757326, 676742794, 676792100, 676791100, 676791864, 676716118, 676780254, 676713672, 676729290, 676739438, 676754288, 676724074, 676785748,
676729602, 676737150, 676751656, 676725082, 676780384, 676772166, 676720686, 676728364, 676704766, 676726704, 676736552, 676743532, 676751986, 676716334, 676785516, 676718962, 676787850, 676746844, 676757676, 676706732, 676771486, 676723088, 676765458, 676765526, 676716266,
676785900, 676771018, 676755400, 676781936, 676774196, 676737796, 676724316, 676707040, 676766906, 676760812, 676759452, 676733600, 676741590, 676794928, 676698454, 676759252, 676759430, 676741796, 676747862, 676788210, 676720212, 676760686, 676711120, 676714420, 676775140,
676737592, 676737448, 676724526, 676779648, 676762014, 676717848, 676789504, 676785194, 676709140, 676773492, 676789924, 676710586, 676744290, 676775036, 676719494, 676706654, 676790516, 676784412, 676794104, 676746946, 676766468, 676769380, 676761876, 676740586, 676790112
